Pathway: Biosynthesis of various plant secondary metabolites - Exiguobacterium profundum
KEGG pathway epf00999
Organism: Exiguobacterium profundum (Prokaryotes > Bacteria > Bacilli > Exiguobacterium)
The steps and any description are KEGG's general ones. This genome's genes are matched to them by orthology.
Class: Metabolism > Biosynthesis of other secondary metabolites

Reactions:
* L-Methionine => S-Adenosyl-L-methionine. Orthophosphate + Diphosphate + S-Adenosyl-L-methionine <=> ATP + L-Methionine + H2O (R00177, EC 2.5.1.6). Catalysed by S-adenosylmethionine synthetase: metK (OE059_05160).
* cis-beta-D-Glucosyl-2-hydroxycinnamate => cis-2-Hydroxycinnamate. cis-beta-D-Glucosyl-2-hydroxycinnamate + H2O <=> cis-2-Hydroxycinnamate + D-Glucose (R04998, EC 3.2.1.21). Catalysed by beta-glucosidase: OE059_14785; beta-glucosidase: OE059_12890.
* 3-Dehydroshikimate => 3,5-Dehydroshikimate. 3-Dehydroshikimate + NADP+ <=> 3,5-Dehydroshikimate + NADPH + H+ (R12885, EC 1.1.1.25). Catalysed by shikimate dehydrogenase: aroE (OE059_10995).
